Ribosome 50S subunit in Gleimia hominis UMB0859

Genome GCF_002871945.2 (Actinomycetota); 32 of 33 orthologous groups present.

- RplA, Ribosomal protein L1 (COG0081): CJ187_RS00440 (WP_102216253.1, 238 aa)
- RplB, Ribosomal protein L2 (COG0090): CJ187_RS00510 (WP_102216240.1, 278 aa)
- RplC, Ribosomal protein L3 (COG0087): CJ187_RS00495 (WP_102216243.1, 221 aa)
- RplD, Ribosomal protein L4 (COG0088): CJ187_RS00500 (WP_102216242.1, 212 aa)
- RplE, Ribosomal protein L5 (COG0094): CJ187_RS00555 (WP_102216231.1, 181 aa)
- RplF, Ribosomal protein L6P/L9E (COG0097): CJ187_RS00570 (WP_102216228.1, 178 aa)
- RplI, Ribosomal protein L9 (COG0359): CJ187_RS07605 (WP_102216974.1, 151 aa)
- RplJ, Ribosomal protein L10 (COG0244): CJ187_RS00445 (WP_102216252.1, 173 aa)
- RplK, Ribosomal protein L11 (COG0080): CJ187_RS00435 (WP_102216254.1, 142 aa)
- RplL, Ribosomal protein L7/L12 (COG0222): CJ187_RS00450 (WP_102216251.1, 128 aa)
- RplM, Ribosomal protein L13 (COG0102): CJ187_RS00650 (WP_102216579.1, 149 aa)
- RplN, Ribosomal protein L14 (COG0093): CJ187_RS00545 (WP_102216233.1, 122 aa)
- RplO, Ribosomal protein L15 (COG0200): CJ187_RS00590 (WP_102216225.1, 150 aa)
- RplP, Ribosomal protein L16/L10AE (COG0197): CJ187_RS00530 (WP_102216236.1, 139 aa)
- RplQ, Ribosomal protein L17 (COG0203): CJ187_RS00635 (WP_102216216.1, 191 aa)
- RplR, Ribosomal protein L18 (COG0256): CJ187_RS00575 (WP_102216227.1, 122 aa)
- RplS, Ribosomal protein L19 (COG0335): CJ187_RS04575 (WP_102217276.1, 113 aa)
- RplT, Ribosomal protein L20 (COG0292): CJ187_RS04045 (WP_102215642.1, 127 aa)
- RplU, Ribosomal protein L21 (COG0261): CJ187_RS03935 (WP_102215658.1, 106 aa)
- RplV, Ribosomal protein L22 (COG0091): CJ187_RS00520 (WP_102216238.1, 123 aa)
- RplW, Ribosomal protein L23 (COG0089): CJ187_RS00505 (WP_102216241.1, 100 aa)
- RplX, Ribosomal protein L24 (COG0198): CJ187_RS00550 (WP_102216232.1, 148 aa)
- RplY, Ribosomal protein L25 (general stress protein Ctc) (COG1825): CJ187_RS01070 (WP_102216139.1, 211 aa)
- RpmA, Ribosomal protein L27 (COG0211): CJ187_RS03930 (WP_102215659.1, 86 aa)
- RpmB, Ribosomal protein L28 (COG0227): CJ187_RS04030 (WP_102215643.1, 63 aa)
- RpmC, Ribosomal protein L29 (COG0255): CJ187_RS00535 (WP_102216235.1, 78 aa)
- RpmD, Ribosomal protein L30/L7E (COG1841): CJ187_RS00585 (WP_102216226.1, 60 aa)
- RpmE, Ribosomal protein L31 (COG0254): CJ187_RS01790 (WP_102216016.1, 70 aa)
- RpmG, Ribosomal protein L33 (COG0267): CJ187_RS00385 (WP_102216262.1, 56 aa)
- RpmH, Ribosomal protein L34 (COG0230): CJ187_RS07750 (WP_102217000.1, 45 aa)
- RpmI, Ribosomal protein L35 (COG0291): CJ187_RS04050 (WP_102215641.1, 64 aa)
- RpmJ, Ribosomal protein L36 (COG0257): CJ187_RS00615 (WP_102216220.1, 38 aa)
Not found in this genome: RpmF (COG0333)
